A KEGG organism pathway
Organism: Paramormyrops kingsleyae (Eukaryotes > Animals > Fishes > other Teleostei)
Projected from a reference pathway through KEGG orthologs, so not all of it need apply to this organism.

[Reaction sequence 1 (genes listed for only part of it)]
1. D-Glucose 1-phosphate => UDP-glucose. UTP + D-Glucose 1-phosphate <=> Diphosphate + UDP-glucose (R00289, EC 2.7.7.9). Catalysed by UTP--glucose-1-phosphate uridylyltransferase: 111850772, ugp2b (111859573).
2. UDP-glucose => Amylose. UDP-glucose + Amylose <=> UDP + Amylose (R00292, EC 2.4.1.11). Catalysed by glycogen synthase: 111836530, gys1 (111836843), gys2 (111846517); glycogenin: 111840704, gyg1a (111850481).
3. From the substrate of step 1: D-Glucose 1-phosphate => ADP-glucose. Reaction R00948. No gene is listed for this step.
4. ADP-glucose => Amylose. Reaction R02421. No gene is listed for this step.
5. Amylose <=> Starch (R02110, EC 2.4.1.18). Catalysed by 1,4-alpha-glucan branching enzyme: gbe1b (111851329).

[Reaction sequence 2]
1. Starch => D-Glucose 1-phosphate. Starch + Orthophosphate <=> Amylose + D-Glucose 1-phosphate (R02111, EC 2.4.1.1). Catalysed by glycogen phosphorylase: 111836331, pygb (111849010), 111850786; glycogen debranching enzyme: agla (111858465).
2. D-Glucose 1-phosphate <=> D-Glucose 6-phosphate (R08639, EC 5.4.2.2). Catalysed by phosphoglucomutase: pgm1 (111834826).

[Further reactions]
  D-Glucose => D-Glucose 6-phosphate. ATP + D-Glucose <=> ADP + D-Glucose 6-phosphate (R00299, EC 2.7.1.1, 2.7.1.2). Catalysed by hexokinase: hk2 (111844138), 111849029, hkdc1 (111852838); glucokinase: gck (111861171).
  D-Glucose 6-phosphate => D-Glucose. D-Glucose 6-phosphate + H2O <=> D-Glucose + Orthophosphate (R00303, EC 3.1.3.9). Catalysed by glucose-6-phosphatase: g6pc1a.1 (111845136), g6pc (111845140), g6pc3 (111848647).
  alpha,alpha-Trehalose => D-Glucose. alpha,alpha-Trehalose + H2O <=> 2 D-Glucose (R00010, EC 3.2.1.28). Catalysed by alpha,alpha-trehalase: treh (111841518).
  D-Glucose 6-phosphate <=> D-Fructose 6-phosphate (R00771, EC 5.3.1.9). Catalysed by glucose-6-phosphate isomerase: 111848195, 111861206.
  D-Glucose 1-phosphate => alpha-D-Glucose 1,6-bisphosphate. 3-Phospho-D-glyceroyl phosphate + D-Glucose 1-phosphate <=> 3-Phospho-D-glycerate + alpha-D-Glucose 1,6-bisphosphate (R01660, EC 2.7.1.106). Catalysed by glucose-1,6-bisphosphate synthase: pgm2l1 (111838056).
  Cellobiose => D-Glucose. Cellobiose + H2O <=> 2 D-Glucose (R00306, EC 3.2.1.21). Catalysed by beta-glucosidase: gba3 (111854414).
  Cellodextrin => Cellobiose + D-Glucose. Cellodextrin + (n-2) H2O <=> (n-2) D-Glucose + Cellobiose (R02887, EC 3.2.1.21). Catalysed by beta-glucosidase: gba3.
  Starch => D-Glucose. Starch + H2O <=> D-Glucose + Starch (R01790, EC 3.2.1.3). Catalysed by maltase-glucoamylase: si (111833940).
  Starch <=> Dextrin + Maltose (R02112, EC 3.2.1.1). Catalysed by alpha-amylase: amy2a (111849407).
  Maltose => D-Glucose. Maltose + H2O <=> 2 D-Glucose (R00028, EC 3.2.1.20). Catalysed by maltase-glucoamylase: si; lysosomal alpha-glucosidase: gaa (111843280), gaa2 (111845470); neutral alpha-glucosidase C: ganc (111852019).
  Dextrin => D-Glucose. Dextrin + H2O <=> D-Glucose + Dextrin (R01791, EC 3.2.1.3). Catalysed by maltase-glucoamylase: si.
  Maltodextrin => Maltose. Maltodextrin + H2O <=> Maltose (R11262, EC 3.2.1.1). Catalysed by alpha-amylase: amy2a.
  UDP-glucose => D-Glucose 1-phosphate. UDP-glucose + H2O <=> UMP + D-Glucose 1-phosphate (R00287, EC 3.6.1.9). Catalysed by ectonucleotide pyrophosphatase/phosphodiesterase family member 1/3: 111852426, enpp1 (111858028).
  Sucrose => D-Glucose + D-Fructose. Sucrose + H2O <=> D-Fructose + D-Glucose (R00801, EC 3.2.1.20). Catalysed by maltase-glucoamylase: si; lysosomal alpha-glucosidase: gaa, gaa2; neutral alpha-glucosidase C: ganc.
  D-Fructose => D-Fructose 6-phosphate. ATP + D-Fructose <=> ADP + D-Fructose 6-phosphate (R00760, EC 2.7.1.1). Catalysed by hexokinase: hk2, 111849029, hkdc1.
  beta-D-Glucoside => D-Glucose. beta-D-Glucoside + H2O <=> D-Glucose + ROH (R03527, EC 3.2.1.21). Catalysed by beta-glucosidase: gba3.

[Other genes on the map]
  pgm2 (111853060): phosphoglucomutase-2 isoform X1 [K15779; EC 5.4.2.2, 5.4.2.7]

The pathway described above: Starch and sucrose metabolism - Paramormyrops kingsleyae
KEGG pathway pki00500
Class: Metabolism > Carbohydrate metabolism

[Modules complete in this genome]
  Glycogen degradation, glycogen => glucose-6P (M00855)
  Glycogen biosynthesis, glucose-1P => glycogen/starch (M00854)
